MapMan bin: DNA damage response > DNA damage sensing and signalling > ATM pathway > MRN damage sensor complex > component RAD50
Species: Oryza sativa Japonica Group
Database: MapMan bin assignment (MapMan store resource 541)
Identifier: 14.1.1.1.2
Parent bin: DNA damage response > DNA damage sensing and signalling > ATM pathway > MRN damage sensor complex

Genes assigned to this bin (1):
- LOC4329409 (DNA repair protein RAD50)
